superpathway of ubiquinol-6 biosynthesis (eukaryotic)

Organism: Saccharomyces cerevisiae S288C
Source: YeastCyc 27.5
This pathway was predicted computationally in this organism.

Identifier: PWY-7235
Pathway class: Ubiquinol Biosynthesis
Sub-pathways: ubiquinol-6 biosynthesis from 4-aminobenzoate (yeast); ubiquinol-6 biosynthesis from 4-hydroxybenzoate (eukaryotic)
Linked pathways: 4-aminobenzoate -> 4-aminobenzoate biosynthesis; all-trans-hexaprenyl diphosphate -> hexaprenyl diphosphate biosynthesis
Evidence: computational

Reaction steps:
[ubiquinol-6 biosynthesis from 4-aminobenzoate (yeast)]
1. all-trans-hexaprenyl diphosphate + 4-aminobenzoate => 3-hexaprenyl-4-aminobenzoate + diphosphate (EC 2.5.1.39; RXN-14291)
   enzyme: 4-aminobenzoate:hexaprenyl-diphosphate hexaprenyltransferase, encoded by COQ2 (YNR041C); evidence: experimental, PMID 1740455, 20534343, 20592037, 21944752
2. 3-hexaprenyl-4-aminobenzoate + 2 reduced ferredoxin [iron-sulfur] cluster + oxygen + 2 H+ => 3-hexaprenyl-4-amino-5-hydroxybenzoate + 2 oxidized ferredoxin [iron-sulfur] cluster + H2O (EC 1.14.15; RXN-14292)
   enzyme: 3-hexaprenyl-4-aminobenzoate monooxygenase, encoded by COQ6 (YGR255C); evidence: computational, experimental, PMID 15189570, 12721307, 20534343, 21944752
3. 3-hexaprenyl-4-amino-5-hydroxybenzoate + oxygen + 4 reduced ferredoxin [iron-sulfur] cluster + 5 H+ => 3-all trans-hexaprenyl-4,5-dihydroxybenzoate + 4 oxidized ferredoxin [iron-sulfur] cluster + H2O + ammonium (EC 1.14.15; RXN-20171)
   enzyme: 3-all trans-hexaprenyl-4-amino-5-hydroxybenzoate deaminase/hydroxylase, encoded by COQ6 (YGR255C)
4. S-adenosyl-L-methionine + 3-all trans-hexaprenyl-4,5-dihydroxybenzoate => H+ + S-adenosyl-L-homocysteine + 3-all trans-hexaprenyl-4-hydroxy-5-methoxybenzoate (EC 2.1.1.114; RXN-20172)
   enzyme: S-adenosyl-L-methionine:3-hexaprenyl-4,5-dihydroxybenzoate O-methyltransferase, encoded by COQ3 (YOL096C); evidence: experimental, PMID 1885593
5. H+ + 3-all trans-hexaprenyl-4-hydroxy-5-methoxybenzoate => 2-all trans-hexaprenyl-6-methoxyphenol + CO2 (EC 4.1.1; RXN3O-73)
   no enzyme is linked to this step in the database
6. 2-all trans-hexaprenyl-6-methoxyphenol + oxygen + NADPH + H+ => 2-methoxy-6-all trans-hexaprenyl-1,4-benzoquinol + H2O + NADP+ (EC 1.14.13; RXN3O-12)
   no enzyme is linked to this step in the database
7. S-adenosyl-L-methionine + 2-methoxy-6-all trans-hexaprenyl-1,4-benzoquinol => H+ + 6-methoxy-3-methyl-2-all-trans-hexaprenyl-1,4-benzoquinol + S-adenosyl-L-homocysteine (EC 2.1.1.201; RXN3O-54)
   enzyme: 2-hexaprenyl-6-methoxy-1,4-benzoquinol methyltransferase, encoded by COQ5 (YML110C); evidence: experimental, PMID 9083049
8. 6-methoxy-3-methyl-2-all-trans-hexaprenyl-1,4-benzoquinol + oxygen + a reduced two electron carrier => 3-demethylubiquinol-6 + H2O + an oxidized electron carrier (EC 1.14.99.60; RXN3O-75)
   enzyme: 5-demethoxyubiquinol hydroxylase, encoded by COQ7 (YOR125C); evidence: experimental, PMID 16624818
9. S-adenosyl-L-methionine + 3-demethylubiquinol-6 => H+ + ubiquinol-6 + S-adenosyl-L-homocysteine (EC 2.1.1.64; RXN3O-102)
   enzyme: S-adenosyl-L-methionine:2-hexaprenyl-3-methyl-5-hydroxy-6-methoxy-1,4-benzoquinol O-methyltransferase, encoded by COQ3 (YOL096C); evidence: experimental, PMID 10419476
[ubiquinol-6 biosynthesis from 4-hydroxybenzoate (eukaryotic)]
10. all-trans-hexaprenyl diphosphate + 4-hydroxybenzoate => 3-hexaprenyl-4-hydroxybenzoate + diphosphate (EC 2.5.1.39; RXN-9003)
   enzyme: para-hydroxybenzoate:hexaprenyl-diphosphate hexaprenyltransferase, encoded by COQ2 (YNR041C); evidence: experimental, PMID 1740455, 20534343, 20592037, 21944752
11. 3-hexaprenyl-4-hydroxybenzoate + oxygen + 2 reduced ferredoxin [iron-sulfur] cluster + 2 H+ => 3-all trans-hexaprenyl-4,5-dihydroxybenzoate + H2O + 2 oxidized ferredoxin [iron-sulfur] cluster (EC 1.14.15; RXN3O-58)
   enzyme: 3-hexaprenyl-4-hydroxybenzoate monooxygenase, encoded by COQ6 (YGR255C); evidence: experimental, PMID 12721307, 20534343, 21944752

Genes (6): COQ2, COQ6, COQ3, COQ5, CAT5, ARH1
